Cell Envelope Biosynthesis in Actinopolyspora xinjiangensis DSM 46732
Subsystem of EMBL GEMs Actinopolyspora xinjiangensis DSM 46732, a genome-scale metabolic model of Actinopolyspora xinjiangensis DSM 46732. It holds 109 reactions and 42 genes.
The model file names no subsystems; reactions are grouped by the subsystem or pathway that their identifiers have in BiGG, VMH, KEGG or MetaCyc, so a group may be only a fragment of its pathway.

1. 3-oxoacyl-[acyl-carrier-protein] reductase (n-C4:0) (3OAR40), EC 1.1.1.100
   Acetoacetyl-ACP + H+ + Nicotinamide adenine dinucleotide phosphate - reduced <=> (3R)-3-Hydroxyacyl-[acyl-carrier protein] + Nicotinamide adenine dinucleotide phosphate  (cytosol)
   Genes: WP_092600460.1 or WP_092602459.1 or WP_092604277.1 or WP_092604321.1

2. 3-hydroxyacyl-[acyl-carrier-protein] dehydratase (n-C4:0) (3HAD40), EC 4.2.1.58
   (3R)-3-Hydroxyacyl-[acyl-carrier protein] => But-2-enoyl-[acyl-carrier protein] + H2O  (cytosol)
   Genes: WP_092604462.1

3. Enoyl-[acyl-carrier-protein] reductase (NADPH) (n-C4:0) (EAR40y), EC 2.3.1.86
   But-2-enoyl-[acyl-carrier protein] + H+ + Nicotinamide adenine dinucleotide phosphate - reduced => Butyryl-ACP (n-C4:0ACP) + Nicotinamide adenine dinucleotide phosphate  (cytosol)

4. 3-oxoacyl-[acyl-carrier-protein] synthase (n-C6:0) (3OAS60), EC 2.3.1.86
   Butyryl-ACP (n-C4:0ACP) + H+ + Malonyl-[acyl-carrier protein] => 3-Oxohexanoyl-[acyl-carrier protein] + Acyl carrier protein + CO2  (cytosol)
   Genes: WP_092602587.1

5. 3-oxoacyl-[acyl-carrier-protein] reductase (n-C6:0) (3OAR60), EC 2.3.1.86
   3-Oxohexanoyl-[acyl-carrier protein] + H+ + Nicotinamide adenine dinucleotide phosphate - reduced <=> (R)-3-Hydroxyhexanoyl-[acyl-carrier protein] + Nicotinamide adenine dinucleotide phosphate  (cytosol)
   Genes: WP_092600460.1 or WP_092602459.1 or WP_092604277.1 or WP_092604321.1

6. 3-hydroxyacyl-[acyl-carrier-protein] dehydratase (n-C6:0) (3HAD60), EC 4.2.1.59
   (R)-3-Hydroxyhexanoyl-[acyl-carrier protein] => H2O + Trans-Hex-2-enoyl-[acyl-carrier protein]  (cytosol)
   Genes: WP_092604462.1

7. Enoyl-[acyl-carrier-protein] reductase (NADH) (n-C6:0) (EAR60x), EC 2.3.1.-
   H+ + Nicotinamide adenine dinucleotide - reduced + Trans-Hex-2-enoyl-[acyl-carrier protein] => Hexanoyl-ACP (n-C6:0ACP) + Nicotinamide adenine dinucleotide  (cytosol)

8. 3-oxoacyl-[acyl-carrier-protein] synthase (n-C8:0) (3OAS80), EC 2.3.1.86
   H+ + Hexanoyl-ACP (n-C6:0ACP) + Malonyl-[acyl-carrier protein] => 3-Oxooctanoyl-[acyl-carrier protein] + Acyl carrier protein + CO2  (cytosol)
   Genes: WP_092602587.1

9. 3-oxoacyl-[acyl-carrier-protein] reductase (n-C8:0) (3OAR80), EC 2.3.1.86
   3-Oxooctanoyl-[acyl-carrier protein] + H+ + Nicotinamide adenine dinucleotide phosphate - reduced <=> (R)-3-Hydroxyoctanoyl-[acyl-carrier protein] + Nicotinamide adenine dinucleotide phosphate  (cytosol)
   Genes: WP_092600460.1 or WP_092602459.1 or WP_092604277.1 or WP_092604321.1

10. 3-hydroxyacyl-[acyl-carrier-protein] dehydratase (n-C8:0) (3HAD80), EC 4.2.1.59
   (R)-3-Hydroxyoctanoyl-[acyl-carrier protein] => H2O + Trans-Oct-2-enoyl-[acyl-carrier protein]  (cytosol)
   Genes: WP_092604462.1

11. Enoyl-[acyl-carrier-protein] reductase (NADH) (n-C8:0) (EAR80x), EC 2.3.1.-
   H+ + Nicotinamide adenine dinucleotide - reduced + Trans-Oct-2-enoyl-[acyl-carrier protein] => Nicotinamide adenine dinucleotide + Octanoyl-ACP (n-C8:0ACP)  (cytosol)

12. 3-oxoacyl-[acyl-carrier-protein] synthase (n-C10:0) (3OAS100), EC 2.3.1.86
   H+ + Malonyl-[acyl-carrier protein] + Octanoyl-ACP (n-C8:0ACP) => 3-Oxodecanoyl-[acyl-carrier protein] + Acyl carrier protein + CO2  (cytosol)
   Genes: WP_092602587.1

13. 3-oxoacyl-[acyl-carrier-protein] reductase (n-C10:0) (3OAR100), EC 2.3.1.86
   3-Oxodecanoyl-[acyl-carrier protein] + H+ + Nicotinamide adenine dinucleotide phosphate - reduced <=> (R)-3-Hydroxydecanoyl-[acyl-carrier protein] + Nicotinamide adenine dinucleotide phosphate  (cytosol)
   Genes: WP_092600460.1 or WP_092602459.1 or WP_092604277.1 or WP_092604321.1

14. 3-hydroxyacyl-[acyl-carrier-protein] dehydratase (n-C10:0) (3HAD100), EC 4.2.1.59
   (R)-3-Hydroxydecanoyl-[acyl-carrier protein] => H2O + Trans-Dec-2-enoyl-[acyl-carrier protein]  (cytosol)
   Genes: WP_092604462.1

15. Trans-2-decenoyl-ACP isomerase (T2DECAI)
   Trans-Dec-2-enoyl-[acyl-carrier protein] <=> Cis-dec-3-enoyl-[acyl-carrier protein] (n-C10:1)  (cytosol)
   Genes: WP_092604462.1

16. 3-oxoacyl-[acyl-carrier-protein] synthase (n-C12:1) (3OAS121), EC 2.3.1.41
   Cis-dec-3-enoyl-[acyl-carrier protein] (n-C10:1) + H+ + Malonyl-[acyl-carrier protein] => 3-oxo-cis-dodec-5-enoyl-[acyl-carrier protein] + Acyl carrier protein + CO2  (cytosol)
   Genes: WP_092602587.1

17. 3-oxoacyl-[acyl-carrier-protein] reductase (n-C12:1) (3OAR121), EC 1.1.1.100
   3-oxo-cis-dodec-5-enoyl-[acyl-carrier protein] + H+ + Nicotinamide adenine dinucleotide phosphate - reduced => (R)-3-hydroxy-cis-dodec-5-enoyl-[acyl-carrier protein] + Nicotinamide adenine dinucleotide phosphate  (cytosol)
   Genes: WP_092600460.1 or WP_092602459.1 or WP_092604277.1 or WP_092604321.1

18. 3-hydroxyacyl-[acyl-carrier-protein] dehydratase (n-C12:1) (3HAD121), EC 4.2.1.61
   (R)-3-hydroxy-cis-dodec-5-enoyl-[acyl-carrier protein] => H2O + Trans-3-cis-5-dodecenoyl-[acyl-carrier protein]  (cytosol)
   Genes: WP_092604462.1

19. Enoyl-[acyl-carrier-protein] reductase (NADH) (n-C12:1) (EAR121x), EC 1.3.1.9
   H+ + Nicotinamide adenine dinucleotide - reduced + Trans-3-cis-5-dodecenoyl-[acyl-carrier protein] => Cis-dodec-5-enoyl-[acyl-carrier protein] (n-C12:1) + Nicotinamide adenine dinucleotide  (cytosol)

20. 3-oxoacyl-[acyl-carrier-protein] synthase (n-C14:1) (3OAS141), EC 2.3.1.41
   Cis-dodec-5-enoyl-[acyl-carrier protein] (n-C12:1) + H+ + Malonyl-[acyl-carrier protein] => 3-oxo-cis-myristol-7-eoyl-[acyl-carrier protein] + Acyl carrier protein + CO2  (cytosol)
   Genes: WP_092602587.1

21. 3-oxoacyl-[acyl-carrier-protein] reductase (n-C14:1) (3OAR141), EC 1.1.1.100
   3-oxo-cis-myristol-7-eoyl-[acyl-carrier protein] + H+ + Nicotinamide adenine dinucleotide phosphate - reduced => (R)-3-hydroxy-cis-myristol-7-eoyl-[acyl-carrier protein] + Nicotinamide adenine dinucleotide phosphate  (cytosol)
   Genes: WP_092600460.1 or WP_092602459.1 or WP_092604277.1 or WP_092604321.1

22. 3-hydroxyacyl-[acyl-carrier-protein] dehydratase (n-C14:1) (3HAD141), EC 4.2.1.61
   (R)-3-hydroxy-cis-myristol-7-eoyl-[acyl-carrier protein] => H2O + Trans-3-cis-7-myristoleoyl-[acyl-carrier protein]  (cytosol)
   Genes: WP_092604462.1

23. Enoyl-[acyl-carrier-protein] reductase (NADH) (n-C14:1) (EAR141x), EC 1.3.1.9
   H+ + Nicotinamide adenine dinucleotide - reduced + Trans-3-cis-7-myristoleoyl-[acyl-carrier protein] => Nicotinamide adenine dinucleotide + Cis-tetradec-7-enoyl-[acyl-carrier protein] (n-C14:1)  (cytosol)

24. 3-oxoacyl-[acyl-carrier-protein] synthase (n-C16:1) (3OAS161), EC 2.3.1.41
   H+ + Malonyl-[acyl-carrier protein] + Cis-tetradec-7-enoyl-[acyl-carrier protein] (n-C14:1) => 3-oxo-cis-palm-9-eoyl-[acyl-carrier protein] + Acyl carrier protein + CO2  (cytosol)
   Genes: WP_092602587.1

25. 3-oxoacyl-[acyl-carrier-protein] reductase (n-C16:1) (3OAR161), EC 1.1.1.100
   3-oxo-cis-palm-9-eoyl-[acyl-carrier protein] + H+ + Nicotinamide adenine dinucleotide phosphate - reduced => (R)-3-hydroxy-cis-palm-9-eoyl-[acyl-carrier protein] + Nicotinamide adenine dinucleotide phosphate  (cytosol)
   Genes: WP_092600460.1 or WP_092602459.1 or WP_092604277.1 or WP_092604321.1

26. 3-hydroxyacyl-[acyl-carrier-protein] dehydratase (n-C16:1) (3HAD161), EC 4.2.1.61
   (R)-3-hydroxy-cis-palm-9-eoyl-[acyl-carrier protein] => H2O + Trans-3-cis-9-palmitoleoyl-[acyl-carrier protein]  (cytosol)
   Genes: WP_092604462.1

27. Enoyl-[acyl-carrier-protein] reductase (NADH) (n-C16:1) (EAR161x), EC 1.3.1.9
   H+ + Nicotinamide adenine dinucleotide - reduced + Trans-3-cis-9-palmitoleoyl-[acyl-carrier protein] => Cis-hexadec-9-enoyl-[acyl-carrier protein] (n-C16:1) + Nicotinamide adenine dinucleotide  (cytosol)

28. 3-oxoacyl-[acyl-carrier-protein] synthase (n-C18:1) (3OAS181), EC 2.3.1.179
   H+ + Cis-hexadec-9-enoyl-[acyl-carrier protein] (n-C16:1) + Malonyl-[acyl-carrier protein] => 3-oxo-cis-vacc-11-enoyl-[acyl-carrier protein] + Acyl carrier protein + CO2  (cytosol)
   Genes: WP_092602587.1

29. 3-oxoacyl-[acyl-carrier-protein] reductase (n-C18:1) (3OAR181), EC 1.1.1.100
   3-oxo-cis-vacc-11-enoyl-[acyl-carrier protein] + H+ + Nicotinamide adenine dinucleotide phosphate - reduced => (R)-3-hydroxy-cis-vacc-11-enoyl-[acyl-carrier protein] + Nicotinamide adenine dinucleotide phosphate  (cytosol)
   Genes: WP_092600460.1 or WP_092602459.1 or WP_092604277.1 or WP_092604321.1

30. 3-hydroxyacyl-[acyl-carrier-protein] dehydratase (n-C18:1) (3HAD181), EC 4.2.1.61
   (R)-3-hydroxy-cis-vacc-11-enoyl-[acyl-carrier protein] => H2O + Trans-3-cis-11-vacceoyl-[acyl-carrier protein]  (cytosol)
   Genes: WP_092604462.1

31. Enoyl-[acyl-carrier-protein] reductase (NADH) (n-C18:1) (EAR181x), EC 1.3.1.9
   H+ + Nicotinamide adenine dinucleotide - reduced + Trans-3-cis-11-vacceoyl-[acyl-carrier protein] => Nicotinamide adenine dinucleotide + Cis-octadec-11-enoyl-[acyl-carrier protein] (n-C18:1)  (cytosol)

32. Acyl-[acyl-carrier-protein] synthetase (n-C14:0) (AACPS1), EC 6.2.1.20
   Acyl carrier protein + ATP + Tetradecanoate (n-C14:0) => AMP + Myristoyl-ACP (n-C14:0ACP) + Diphosphate  (cytosol)
   Genes: WP_092598558.1

33. 3-oxoacyl-[acyl-carrier-protein] synthase (n-C16:0) (3OAS160), EC 2.3.1.86
   H+ + Malonyl-[acyl-carrier protein] + Myristoyl-ACP (n-C14:0ACP) => 3-Oxohexadecanoyl-[acyl-carrier protein] + Acyl carrier protein + CO2  (cytosol)
   Genes: WP_092602587.1

34. 3-oxoacyl-[acyl-carrier-protein] reductase (n-C16:0) (3OAR160), EC 2.3.1.86
   3-Oxohexadecanoyl-[acyl-carrier protein] + H+ + Nicotinamide adenine dinucleotide phosphate - reduced <=> R-3-hydroxypalmitoyl-[acyl-carrier protein] + Nicotinamide adenine dinucleotide phosphate  (cytosol)
   Genes: WP_092600460.1 or WP_092602459.1 or WP_092604277.1 or WP_092604321.1

35. 3-hydroxyacyl-[acyl-carrier-protein] dehydratase (n-C16:0) (3HAD160), EC 4.2.1.59
   R-3-hydroxypalmitoyl-[acyl-carrier protein] => H2O + Trans-Hexadec-2-enoyl-[acyl-carrier protein]  (cytosol)
   Genes: WP_092604462.1

36. Enoyl-[acyl-carrier-protein] reductase (NADH) (n-C16:0) (EAR160x), EC 1.3.1.9
   H+ + Nicotinamide adenine dinucleotide - reduced + Trans-Hexadec-2-enoyl-[acyl-carrier protein] => Nicotinamide adenine dinucleotide + Palmitoyl-ACP (n-C16:0ACP)  (cytosol)

37. 3-oxoacyl-[acyl-carrier-protein] synthase (n-C18:0) (3OAS180), EC 2.3.1.41
   H+ + Malonyl-[acyl-carrier protein] + Palmitoyl-ACP (n-C16:0ACP) => 3-Oxooctadecanoyl-[acyl-carrier protein] + Acyl carrier protein + CO2  (cytosol)
   Genes: WP_092602587.1

38. 3-oxoacyl-[acyl-carrier-protein] reductase (n-C18:0) (3OAR180), EC 1.1.1.100
   3-Oxooctadecanoyl-[acyl-carrier protein] + H+ + Nicotinamide adenine dinucleotide phosphate - reduced <=> (R)-3-Hydroxyoctadecanoyl-[acyl-carrier protein] + Nicotinamide adenine dinucleotide phosphate  (cytosol)
   Genes: WP_092600460.1 or WP_092602459.1 or WP_092604277.1 or WP_092604321.1

39. 3-hydroxyacyl-[acyl-carrier-protein] dehydratase (n-C18:0) (3HAD180), EC 4.2.1.61
   (R)-3-Hydroxyoctadecanoyl-[acyl-carrier protein] => H2O + Trans-octadec-2-enoyl-[acyl-carrier protein]  (cytosol)
   Genes: WP_092604462.1

40. Enoyl-[acyl-carrier-protein] reductase (NADH) (n-C18:0) (EAR180x), EC 1.3.1.9
   H+ + Nicotinamide adenine dinucleotide - reduced + Trans-octadec-2-enoyl-[acyl-carrier protein] => Nicotinamide adenine dinucleotide + Octadecanoyl-ACP (n-C18:0ACP)  (cytosol)

41. Acyl-[acyl-carrier-protein] synthetase  (n-C14:1) (AACPS2), EC 6.2.1.20
   Acyl carrier protein + ATP + Tetradecenoate (n-C14:1) => AMP + Diphosphate + Cis-tetradec-7-enoyl-[acyl-carrier protein] (n-C14:1)  (cytosol)
   Genes: WP_092598558.1

42. Acyl-[acyl-carrier-protein] synthetase  (n-C16:0) (AACPS3), EC 6.2.1.20
   Acyl carrier protein + ATP + Hexadecanoate (n-C16:0) => AMP + Palmitoyl-ACP (n-C16:0ACP) + Diphosphate  (cytosol)
   Genes: WP_092598558.1

43. Acyl-[acyl-carrier-protein] synthetase  (n-C16:1) (AACPS4)
   Acyl carrier protein + ATP + Hexadecenoate (n-C16:1) => AMP + Cis-hexadec-9-enoyl-[acyl-carrier protein] (n-C16:1) + Diphosphate  (cytosol)
   Genes: WP_092598558.1

44. Acyl-[acyl-carrier-protein] synthetase  (n-C18:1) (AACPS5)
   Acyl carrier protein + ATP + Octadecenoate (n-C18:1) => AMP + Cis-octadec-11-enoyl-[acyl-carrier protein] (n-C18:1) + Diphosphate  (cytosol)
   Genes: WP_092598558.1

45. Acyl-[acyl-carrier-protein] synthetase  (n-C18:0) (AACPS6), EC 6.2.1.20
   Acyl carrier protein + ATP + Octadecanoate (n-C18:0) => AMP + Octadecanoyl-ACP (n-C18:0ACP) + Diphosphate  (cytosol)
   Genes: WP_092598558.1

46. Acyl-[acyl-carrier-protein] synthetase  (n-C12:0) (AACPS7), EC 6.2.1.
   Acyl carrier protein + ATP + Dodecanoate (n-C12:0) => AMP + Dodecanoyl-ACP (n-C12:0ACP) + Diphosphate  (cytosol)
   Genes: WP_092598558.1

47. 3-oxoacyl-[acyl-carrier-protein] synthase (n-C14:0) (3OAS140), EC 2.3.1.86
   Dodecanoyl-ACP (n-C12:0ACP) + H+ + Malonyl-[acyl-carrier protein] => 3-Oxotetradecanoyl-[acyl-carrier protein] + Acyl carrier protein + CO2  (cytosol)
   Genes: WP_092602587.1

48. 3-oxoacyl-[acyl-carrier-protein] reductase (n-C14:0) (3OAR140), EC 2.3.1.86
   3-Oxotetradecanoyl-[acyl-carrier protein] + H+ + Nicotinamide adenine dinucleotide phosphate - reduced <=> (R)-3-Hydroxytetradecanoyl-[acyl-carrier protein] + Nicotinamide adenine dinucleotide phosphate  (cytosol)
   Genes: WP_092600460.1 or WP_092602459.1 or WP_092604277.1 or WP_092604321.1

49. 3-hydroxyacyl-[acyl-carrier-protein] dehydratase (n-C14:0) (3HAD140), EC 4.2.1.59
   (R)-3-Hydroxytetradecanoyl-[acyl-carrier protein] => H2O + Trans-Tetradec-2-enoyl-[acyl-carrier protein]  (cytosol)
   Genes: WP_092604462.1

50. Enoyl-[acyl-carrier-protein] reductase (NADH) (n-C14:0) (EAR140x), EC 2.3.1.-
   H+ + Nicotinamide adenine dinucleotide - reduced + Trans-Tetradec-2-enoyl-[acyl-carrier protein] => Myristoyl-ACP (n-C14:0ACP) + Nicotinamide adenine dinucleotide  (cytosol)

51. Acyl-[acyl-carrier-protein] synthetase  (n-C10:0) (AACPS8), EC 6.2.1.20
   Acyl carrier protein + ATP + Decanoate (n-C10:0) => AMP + Decanoyl-ACP (n-C10:0ACP) + Diphosphate  (cytosol)
   Genes: WP_092598558.1

52. 3-oxoacyl-[acyl-carrier-protein] synthase (n-C12:0) (3OAS120), EC 2.3.1.86
   Decanoyl-ACP (n-C10:0ACP) + H+ + Malonyl-[acyl-carrier protein] => 3-Oxododecanoyl-[acyl-carrier protein] + Acyl carrier protein + CO2  (cytosol)
   Genes: WP_092602587.1

53. 3-oxoacyl-[acyl-carrier-protein] reductase (n-C12:0) (3OAR120), EC 2.3.1.86
   3-Oxododecanoyl-[acyl-carrier protein] + H+ + Nicotinamide adenine dinucleotide phosphate - reduced <=> (R)-3-Hydroxydodecanoyl-[acyl-carrier protein] + Nicotinamide adenine dinucleotide phosphate  (cytosol)
   Genes: WP_092600460.1 or WP_092602459.1 or WP_092604277.1 or WP_092604321.1

54. 3-hydroxyacyl-[acyl-carrier-protein] dehydratase (n-C12:0) (3HAD120), EC 4.2.1.59
   (R)-3-Hydroxydodecanoyl-[acyl-carrier protein] => H2O + Trans-Dodec-2-enoyl-[acyl-carrier protein]  (cytosol)
   Genes: WP_092604462.1

55. Enoyl-[acyl-carrier-protein] reductase (NADH) (n-C12:0) (EAR120x), EC 2.3.1.-
   H+ + Nicotinamide adenine dinucleotide - reduced + Trans-Dodec-2-enoyl-[acyl-carrier protein] => Dodecanoyl-ACP (n-C12:0ACP) + Nicotinamide adenine dinucleotide  (cytosol)

56. Acyl-[acyl-carrier-protein] synthetase  (n-C8:0) (AACPS9), EC 6.2.1.
   Acyl carrier protein + ATP + Octanoate (n-C8:0) => AMP + Octanoyl-ACP (n-C8:0ACP) + Diphosphate  (cytosol)
   Genes: WP_092598558.1

57. D-alanine-D-alanine ligase (reversible) (ALAALAr), EC 6.3.2.4
   2 D-Alanine + ATP <=> ADP + D-Alanyl-D-alanine + H+ + Phosphate  (cytosol)
   Genes: WP_092600560.1 or WP_092602315.1 or WP_092604448.1

58. UDP-N-acetylmuramoyl-L-alanyl-D-glutamyl-meso-2,6-diaminopimeloyl-D-alanyl-D-alanine synthetase (UGMDDS), EC 6.3.2.10
   D-Alanyl-D-alanine + ATP + UDP-N-acetylmuramoyl-L-alanyl-D-gamma-glutamyl-meso-2,6-diaminopimelate => ADP + H+ + Phosphate + UDP-N-acetylmuramoyl-L-alanyl-D-glutamyl-meso-2,6-diaminopimeloyl-D-alanyl-D-alanine  (cytosol)
   Genes: WP_092600077.1

59. Phospho-N-acetylmuramoyl-pentapeptide-transferase (meso-2,6-diaminopimelate) (PAPPT3), EC 2.7.8.13
   Undecaprenyl phosphate + UDP-N-acetylmuramoyl-L-alanyl-D-glutamyl-meso-2,6-diaminopimeloyl-D-alanyl-D-alanine => Undecaprenyl-diphospho-N-acetylmuramoyl-L-alanyl-D-glutamyl-meso-2,6-diaminopimeloyl-D-alanyl-D-alanine + UMP  (cytosol)
   Genes: WP_092600074.1

60. UDP-N-acetylglucosamine-N-acetylmuramyl-(pentapeptide)pyrophosphoryl-undecaprenol N-acetylglucosamine transferase (UAGPT3), EC 2.4.1.227
   UDP-N-acetyl-D-glucosamine + Undecaprenyl-diphospho-N-acetylmuramoyl-L-alanyl-D-glutamyl-meso-2,6-diaminopimeloyl-D-alanyl-D-alanine => H+ + Undecaprenyl-diphospho-N-acetylmuramoyl-(N-acetylglucosamine)-L-ala-D-glu-meso-2,6-diaminopimeloyl-D-ala-D-ala + UDP  (cytosol)
   Genes: WP_092600496.1

61. Fatty-acid-CoA ligase (decanoate transport via vectoral Co-A coupling) (FACOAL100t2pp)
   ATP [cytosol] + Coenzyme A [cytosol] + Decanoate (n-C10:0) [periplasm] + H+ [periplasm] => AMP [cytosol] + Decanoyl-CoA (n-C10:0CoA) [cytosol] + H+ [cytosol] + Diphosphate [cytosol]
   Genes: WP_092596545.1 or WP_092596690.1 or WP_092598659.1 or WP_092604322.1

62. Fatty-acid-CoA thioesterase (decanoate) (FACOAE100), EC 3.1.2.2
   Decanoyl-CoA (n-C10:0CoA) + H2O => Coenzyme A + Decanoate (n-C10:0) + H+  (cytosol)
   Genes: WP_092600466.1

63. Fatty-acid-CoA ligase (dodecanoate transport via vectoral Co-A coupling) (FACOAL120t2pp)
   ATP [cytosol] + Coenzyme A [cytosol] + Dodecanoate (n-C12:0) [periplasm] + H+ [periplasm] => AMP [cytosol] + Dodecanoyl-CoA (n-C12:0CoA) [cytosol] + H+ [cytosol] + Diphosphate [cytosol]
   Genes: WP_092596545.1 or WP_092596690.1 or WP_092598659.1 or WP_092604322.1

64. Fatty-acid-CoA thioesterase (dodecanoate) (FACOAE120), EC 3.1.2.2
   Dodecanoyl-CoA (n-C12:0CoA) + H2O => Coenzyme A + Dodecanoate (n-C12:0) + H+  (cytosol)
   Genes: WP_092600466.1

65. Fatty-acid-CoA ligase (tetradecanoate transport via vectoral Co-A coupling) (FACOAL140t2pp)
   ATP [cytosol] + Coenzyme A [cytosol] + H+ [periplasm] + Tetradecanoate (n-C14:0) [periplasm] => AMP [cytosol] + H+ [cytosol] + Diphosphate [cytosol] + Tetradecanoyl-CoA (n-C14:0CoA) [cytosol]
   Genes: WP_092596545.1 or WP_092596690.1 or WP_092598659.1 or WP_092604322.1

66. Fatty-acid-CoA thioesterase (tetradecanoate) (FACOAE140), EC 3.1.2.2
   H2O + Tetradecanoyl-CoA (n-C14:0CoA) => Coenzyme A + H+ + Tetradecanoate (n-C14:0)  (cytosol)
   Genes: WP_092600466.1

67. Fatty-acid-CoA ligase (tetradecenoate transport via vectoral Co-A coupling) (FACOAL141t2pp)
   ATP [cytosol] + Coenzyme A [cytosol] + H+ [periplasm] + Tetradecenoate (n-C14:1) [periplasm] => AMP [cytosol] + H+ [cytosol] + Diphosphate [cytosol] + Tetradecenoyl-CoA (n-C14:1CoA) [cytosol]
   Genes: WP_092596545.1 or WP_092596690.1 or WP_092598659.1 or WP_092604322.1

68. Fatty-acid-CoA thioesterase (tetradecenoate) (FACOAE141)
   H2O + Tetradecenoyl-CoA (n-C14:1CoA) => Coenzyme A + H+ + Tetradecenoate (n-C14:1)  (cytosol)
   Genes: WP_092600466.1

69. Fatty-acid-CoA ligase (hexadecanoate transport via vectoral Co-A coupling) (FACOAL160t2pp)
   ATP [cytosol] + Coenzyme A [cytosol] + H+ [periplasm] + Hexadecanoate (n-C16:0) [periplasm] => AMP [cytosol] + H+ [cytosol] + Palmitoyl-CoA (n-C16:0CoA) [cytosol] + Diphosphate [cytosol]
   Genes: WP_092596545.1 or WP_092596690.1 or WP_092598659.1 or WP_092604322.1

70. Fatty-acid-CoA thioesterase (hexadecanoate) (FACOAE160), EC 3.1.2.22
   H2O + Palmitoyl-CoA (n-C16:0CoA) => Coenzyme A + H+ + Hexadecanoate (n-C16:0)  (cytosol)
   Genes: WP_092600466.1

71. Fatty-acid-CoA ligase (hexadecenoate transport via vectoral Co-A coupling) (FACOAL161t2pp)
   ATP [cytosol] + Coenzyme A [cytosol] + H+ [periplasm] + Hexadecenoate (n-C16:1) [periplasm] => AMP [cytosol] + H+ [cytosol] + Hexadecenoyl-CoA (n-C16:1CoA) [cytosol] + Diphosphate [cytosol]
   Genes: WP_092596545.1 or WP_092596690.1 or WP_092598659.1 or WP_092604322.1

72. Fatty-acid-CoA thioesterase (hexadecenoate) (FACOAE161)
   H2O + Hexadecenoyl-CoA (n-C16:1CoA) => Coenzyme A + H+ + Hexadecenoate (n-C16:1)  (cytosol)
   Genes: WP_092600466.1

73. Fatty-acid-CoA ligase (octadecanoate transport via vectoral Co-A coupling) (FACOAL180t2pp)
   ATP [cytosol] + Coenzyme A [cytosol] + H+ [periplasm] + Octadecanoate (n-C18:0) [periplasm] => AMP [cytosol] + H+ [cytosol] + Diphosphate [cytosol] + Stearoyl-CoA (n-C18:0CoA) [cytosol]
   Genes: WP_092596545.1 or WP_092596690.1 or WP_092598659.1 or WP_092604322.1

74. Fatty-acid-CoA thioesterase (octadecanoate) (FACOAE180), EC 3.1.2.2
   H2O + Stearoyl-CoA (n-C18:0CoA) => Coenzyme A + H+ + Octadecanoate (n-C18:0)  (cytosol)
   Genes: WP_092600466.1

75. Fatty-acid-CoA ligase (octadecenoate transport via vectoral Co-A coupling) (FACOAL181t2pp)
   ATP [cytosol] + Coenzyme A [cytosol] + H+ [periplasm] + Octadecenoate (n-C18:1) [periplasm] => AMP [cytosol] + H+ [cytosol] + Octadecenoyl-CoA (n-C18:1CoA) [cytosol] + Diphosphate [cytosol]
   Genes: WP_092596545.1 or WP_092596690.1 or WP_092598659.1 or WP_092604322.1

76. Fatty-acid-CoA thioesterase (octadecenoate) (FACOAE181)
   H2O + Octadecenoyl-CoA (n-C18:1CoA) => Coenzyme A + H+ + Octadecenoate (n-C18:1)  (cytosol)
   Genes: WP_092600466.1

77. Fatty-acid-CoA ligase (hexanoate transport via vectoral Co-A coupling) (FACOAL60t2pp)
   ATP [cytosol] + Coenzyme A [cytosol] + H+ [periplasm] + Hexanoate (n-C6:0) [periplasm] => AMP [cytosol] + H+ [cytosol] + Hexanoyl-CoA (n-C6:0CoA) [cytosol] + Diphosphate [cytosol]
   Genes: WP_092596545.1 or WP_092596690.1 or WP_092598659.1 or WP_092604322.1

78. Fatty-acid-CoA thioesterase (hexanoate) (FACOAE60)
   H2O + Hexanoyl-CoA (n-C6:0CoA) => Coenzyme A + H+ + Hexanoate (n-C6:0)  (cytosol)
   Genes: WP_092600466.1

79. Fatty-acid-CoA ligase (octanoate transport via vectoral Co-A coupling) (FACOAL80t2pp)
   ATP [cytosol] + Coenzyme A [cytosol] + H+ [periplasm] + Octanoate (n-C8:0) [periplasm] => AMP [cytosol] + H+ [cytosol] + Octanoyl-CoA (n-C8:0CoA) [cytosol] + Diphosphate [cytosol]
   Genes: WP_092596545.1 or WP_092596690.1 or WP_092598659.1 or WP_092604322.1

80. Fatty-acid-CoA thioesterase (octanoate) (FACOAE80)
   H2O + Octanoyl-CoA (n-C8:0CoA) => Coenzyme A + H+ + Octanoate (n-C8:0)  (cytosol)
   Genes: WP_092600466.1

81. Glucosamine-1-phosphate N-acetyltransferase (G1PACT), EC 2.3.1.157
   Acetyl-CoA + D-Glucosamine 1-phosphate => N-Acetyl-D-glucosamine 1-phosphate + Coenzyme A + H+  (cytosol)
   Genes: WP_092597863.1

82. UDP-N-acetylglucosamine diphosphorylase (UAGDP), EC 2.7.7.23
   N-Acetyl-D-glucosamine 1-phosphate + H+ + UTP => Diphosphate + UDP-N-acetyl-D-glucosamine  (cytosol)
   Genes: WP_092597863.1

83. UDP-N-acetylglucosamine 1-carboxyvinyltransferase (UAGCVT), EC 2.5.1.7
   Phosphoenolpyruvate + UDP-N-acetyl-D-glucosamine => Phosphate + UDP-N-acetyl-3-O-(1-carboxyvinyl)-D-glucosamine  (cytosol)
   Genes: WP_092602009.1

84. UDP-N-acetylenolpyruvoylglucosamine reductase (UAPGR), EC 1.3.1.98
   H+ + Nicotinamide adenine dinucleotide phosphate - reduced + UDP-N-acetyl-3-O-(1-carboxyvinyl)-D-glucosamine => Nicotinamide adenine dinucleotide phosphate + UDP-N-acetylmuramate  (cytosol)
   Genes: WP_092603373.1

85. UDP-N-acetylmuramoyl-L-alanine synthetase (UAMAS), EC 6.3.2.8
   L-Alanine + ATP + UDP-N-acetylmuramate => ADP + H+ + Phosphate + UDP-N-acetylmuramoyl-L-alanine  (cytosol)
   Genes: WP_092600065.1

86. UDP-N-acetylmuramoyl-L-alanyl-D-glutamate synthetase (UAMAGS), EC 6.3.2.9
   ATP + D-Glutamate + UDP-N-acetylmuramoyl-L-alanine => ADP + H+ + Phosphate + UDP-N-acetylmuramoyl-L-alanyl-D-glutamate  (cytosol)
   Genes: WP_092600071.1

87. UDP-N-acetylmuramoyl-L-alanyl-D-glutamyl-meso-2,6-diaminopimelate synthetase (UAAGDS), EC 6.3.2.13
   Meso-2,6-Diaminoheptanedioate + ATP + UDP-N-acetylmuramoyl-L-alanyl-D-glutamate => ADP + H+ + Phosphate + UDP-N-acetylmuramoyl-L-alanyl-D-gamma-glutamyl-meso-2,6-diaminopimelate  (cytosol)
   Genes: WP_092598695.1 or WP_092600080.1

88. Alpha-D-glucose cytidylyltransferase (G1PCTYT), EC 2.7.7.33
   CTP + D-Glucose 1-phosphate + H+ <=> Diphosphate + CDP-glucose  (cytosol)

89. CDP glucose 4 6 dehydratase (CDPGLC46DH), EC 4.2.1.45
   CDP-glucose => H2O + CDP-4-dehydro-6-deoxy-D-glucose  (cytosol)

90. CDP 4 dehydro 6 deoxyglucose reductase (CDP4D6DGLCRx)
   H+ + Nicotinamide adenine dinucleotide - reduced + CDP-4-dehydro-6-deoxy-D-glucose => H2O + Nicotinamide adenine dinucleotide + CDP-4-dehydro-3-6-dideoxy-D-glucose  (cytosol)

91. CDP abequose synthase (CDPABEQS)
   H+ + Nicotinamide adenine dinucleotide - reduced + CDP-4-dehydro-3-6-dideoxy-D-glucose => Nicotinamide adenine dinucleotide + CDP-abequose  (cytosol)

92. Abequosyl transferase (UDCPAT)
   CDP-abequose + Undecaprenyl diphosphate galactose-rhamnose-mannose => CDP + H+ + Undecaprenyl diphosphate galactose-rhamnose-mannose-abequose  (cytosol)

93. O-antigen Acetyl-Transferase (OACT)
   Acetyl-CoA + Undecaprenyl diphosphate galactose-rhamnose-mannose-abequose => Coenzyme A + Undecaprenyl diphosphate galactose-rhamnose-mannose-abequose-acetyl  (cytosol)

94. Glucose-1-phosphate thymidylyltransferase (G1PTT), EC 2.7.7.24
   DTTP + D-Glucose 1-phosphate + H+ => DTDPglucose + Diphosphate  (cytosol)
   Genes: WP_092603539.1

95. DTDPglucose 4,6-dehydratase (TDPGDH), EC 4.2.1.46
   DTDPglucose => DTDP-4-dehydro-6-deoxy-D-glucose + H2O  (cytosol)
   Genes: WP_092596032.1 or WP_092604122.1 or WP_092604286.1

96. DTDP-4-dehydrorhamnose 3,5-epimerase (TDPDRE), EC 5.1.3.13
   DTDP-4-dehydro-6-deoxy-D-glucose => DTDP-4-dehydro-6-deoxy-L-mannose  (cytosol)
   Genes: WP_092601959.1

97. DTDP-4-dehydrorhamnose reductase (TDPDRR), EC 1.1.1.133
   DTDP-4-dehydro-6-deoxy-L-mannose + H+ + Nicotinamide adenine dinucleotide phosphate - reduced => DTDP-L-rhamnose + Nicotinamide adenine dinucleotide phosphate  (cytosol)
   Genes: WP_092596029.1

98. Rhamnosyl transferase (UDCPRT)
   DTDP-L-rhamnose + Undecaprenyl diphosphate galactose => DTDP + H+ + Undecaprenyl diphosphate galactose-rhamnose  (cytosol)

99. Mannosyl transferase (UDCPMT)
   GDP-D-mannose + Undecaprenyl diphosphate galactose-rhamnose => GDP + H+ + Undecaprenyl diphosphate galactose-rhamnose-mannose  (cytosol)

100. UTP-glucose-1-phosphate uridylyltransferase (irreversible) (GALUi), EC 2.7.7.9
   D-Glucose 1-phosphate + H+ + UTP => Diphosphate + UDPglucose  (cytosol)
   Genes: WP_092596256.1

101. UDPglucose 6-dehydrogenase (UDPGD), EC 1.1.1.22
   H2O + 2 Nicotinamide adenine dinucleotide + UDPglucose => 3 H+ + 2 Nicotinamide adenine dinucleotide - reduced + UDP-D-glucuronate  (cytosol)
   Genes: WP_092604290.1

102. Glutamine-fructose-6-phosphate transaminase (GF6PTA), EC 2.6.1.16
   D-Fructose 6-phosphate + L-Glutamine => D-Glucosamine 6-phosphate + L-Glutamate  (cytosol)
   Genes: WP_092596871.1 or WP_092598319.1

103. Phosphoglucosamine mutase (PGAMT), EC 5.4.2.10
   D-Glucosamine 1-phosphate <=> D-Glucosamine 6-phosphate  (cytosol)

104. Glutamate racemase (GLUR), EC 5.1.1.3
   D-Glutamate <=> L-Glutamate  (cytosol)
   Genes: WP_092603189.1

105. Mannose-1-phosphate guanylyltransferase (GDP) (MAN1PT2), EC 2.7.7.22
   GDP + H+ + D-Mannose 1-phosphate => GDP-D-mannose + Phosphate  (cytosol)
   Genes: WP_092595970.1

106. GDP-mannose mannosyl hydrolase (GDPMNH)
   GDP-D-mannose + H2O => GDP + H+ + D-Mannose  (cytosol)
   Genes: WP_092603252.1

107. Myo-inositol 1-phosphatase (MI1PP), EC 3.1.3.25
   H2O + 1D-myo-Inositol 1-phosphate => Myo-Inositol + Phosphate  (cytosol)
   Genes: WP_092600727.1 or WP_092603505.1

108. Undecaprenyl-diphosphatase (UDCPDP)
   H2O + Undecaprenyl diphosphate => H+ + Phosphate + Undecaprenyl phosphate  (cytosol)
   Genes: WP_092598641.1 or WP_092601907.1

109. Undecaprenol-phosphate galactosephosphotransferase (UDCPGT)
   2 H+ + Undecaprenyl phosphate + UDPgalactose => UMP + Undecaprenyl diphosphate galactose  (cytosol)

Genes: WP_092604462.1, WP_092600460.1, WP_092602459.1, WP_092604277.1, WP_092604321.1, WP_092602587.1, WP_092598558.1, WP_092600560.1, WP_092602315.1, WP_092604448.1, WP_092600466.1, WP_092596545.1, WP_092596690.1, WP_092598659.1, WP_092604322.1, WP_092597863.1, WP_092603539.1, WP_092596256.1, WP_092603252.1, WP_092596871.1, WP_092598319.1, WP_092603189.1, WP_092595970.1, WP_092600727.1, WP_092603505.1, WP_092600074.1, WP_092601959.1, WP_092596029.1, WP_092596032.1, WP_092604122.1, WP_092604286.1, WP_092598695.1, WP_092600080.1, WP_092602009.1, WP_092600496.1, WP_092600071.1, WP_092600065.1, WP_092603373.1, WP_092598641.1, WP_092601907.1, WP_092604290.1, WP_092600077.1